Glycine, serine, alanine, and threonine metabolism in Lactobacillus malefermentans DSM 5705 KCTC 3548
Subsystem of EMBL GEMs Lactobacillus malefermentans DSM 5705 KCTC 3548, a genome-scale metabolic model of Lactobacillus malefermentans DSM 5705 KCTC 3548. It holds 3 reactions and 1 gene.
The model file names no subsystems; reactions are grouped by the subsystem or pathway that their identifiers have in BiGG, VMH, KEGG or MetaCyc, so a group may be only a fragment of its pathway.

1. HSDx, EC 1.1.1.3
   L-Homoserine + NAD+ ⇌ L-Aspartate 4-semialdehyde + H+ + NADH  (cytosol)

2. L-allo-Threonine Aldolase (THRA2i), EC 4.1.2.5
   L-Allo-threonine → Acetaldehyde + Glycine  (cytosol)
   Genes: WP_010620641.1

3. Threonine aldolase (THRAi), EC 4.1.2.5
   L-Threonine → Acetaldehyde + Glycine  (cytosol)
   Genes: WP_010620641.1